A KEGG organism pathway
Organism: Cysteiniphilum sp. QT6929 (Prokaryotes > Bacteria > other Gammaproteobacteria > Cysteiniphilum)
The steps and any description are KEGG's general ones. This genome's genes are matched to them by orthology.

[Reactions]
  L-Aspartate => 4-Phospho-L-aspartate. ATP + L-Aspartate <=> ADP + 4-Phospho-L-aspartate (R00480, EC 2.7.2.4). Catalysed by aspartate kinase: lysC (NYP54_05760); bifunctional aspartokinase / homoserine dehydrogenase 1: thrA (NYP54_11200).
  Pyruvate + L-Aspartate 4-semialdehyde => (2S,4S)-4-Hydroxy-2,3,4,5-tetrahydrodipicolinate. L-Aspartate 4-semialdehyde + Pyruvate <=> (2S,4S)-4-Hydroxy-2,3,4,5-tetrahydrodipicolinate + H2O (R10147, EC 4.3.3.7). Catalysed by 4-hydroxy-tetrahydrodipicolinate synthase: dapA (NYP54_05750).
  (2S,4S)-4-Hydroxy-2,3,4,5-tetrahydrodipicolinate => 2,3,4,5-Tetrahydrodipicolinate. 2,3,4,5-Tetrahydrodipicolinate + NAD+ + H2O <=> (2S,4S)-4-Hydroxy-2,3,4,5-tetrahydrodipicolinate + NADH + H+ (R04198, EC 1.17.1.8). Catalysed by 4-hydroxy-tetrahydrodipicolinate reductase: NYP54_05755.
  (2S,4S)-4-Hydroxy-2,3,4,5-tetrahydrodipicolinate => 2,3,4,5-Tetrahydrodipicolinate. 2,3,4,5-Tetrahydrodipicolinate + NADP+ + H2O <=> (2S,4S)-4-Hydroxy-2,3,4,5-tetrahydrodipicolinate + NADPH + H+ (R04199, EC 1.17.1.8). Catalysed by 4-hydroxy-tetrahydrodipicolinate reductase: NYP54_05755.

[Other genes on the map]
  asd (NYP54_10705): aspartate-semialdehyde dehydrogenase [K00133; EC 1.2.1.11]

Name of this pathway: Monobactam biosynthesis - Cysteiniphilum sp. QT6929
KEGG pathway cys00261
Class: Metabolism > Biosynthesis of other secondary metabolites
